Dimethylallyl diphosphate biosynthesis in Peronospora effusa

Class: Isoprenoid biosynthesis. Proteins placed by automatic annotation (unreviewed entries).

Other members. Genes: DD238_006933 (A0A3M6VF52)
